Organism: Corticimicrobacter populi. Proteins placed by automatic annotation (unreviewed entries).

Sub-pathway: ADP-L-glycero-beta-D-manno-heptose from D-glycero-beta-D-manno-heptose 7-phosphate
Step 4 of 4: ADP-glyceromanno-heptose 6-epimerase (EC 5.1.3.20). Genes: rfaD (DD235_08440, A0A2V1K1H2)
  ADP-D-glycero-beta-D-manno-heptose = ADP-L-glycero-beta-D-manno-heptose [RHEA:17577]

Pathway: ADP-L-glycero-beta-D-manno-heptose biosynthesis (nucleotide-sugar biosynthesis) in Corticimicrobacter populi.
